# Vancomycin resistance - Echinicola soli
KEGG pathway echi01502
Organism: Echinicola soli (Prokaryotes > Bacteria > Bacteroidota > Echinicola)
The steps and any description are KEGG's general ones. This genome's genes are matched to them by orthology.
Only part of this genome's gene assignments is listed here.
Class: Human Diseases > Drug resistance: antimicrobial

## Genes
  FKX85_01530: phospho-N-acetylmuramoyl-pentapeptide-transferase [K01000; EC 2.7.8.13]
  alr (FKX85_07365): alanine racemase [K01775; EC 5.1.1.1]
  FKX85_07115: bifunctional UDP-N-acetylmuramoyl-tripeptide:D-alanyl-D-alanine ligase\/alanine racemase [K01798; EC 5.1.1.1, 6.3.2.10]
  FKX85_03115: D-alanine--D-alanine ligase [K01921; EC 6.3.2.4]
  FKX85_09190: UDP-N-acetylmuramoyl-tripeptide--D-alanyl-D-alanine ligase [K01929; EC 6.3.2.10]
  murG (FKX85_01515): undecaprenyldiphospho-muramoylpentapeptide beta-N-acetylglucosaminyltransferase [K02563; EC 2.4.1.227]
  FKX85_08870: M15 family metallopeptidase [K08641; EC 3.4.13.22]
